# Nucleotide metabolism > pyrimidines > catabolism > pseudouridine catabolic pathway

Organism: Setaria italica
Source: MapMan bin assignment (PLAZA 5.0)

Nucleotide metabolism > pyrimidines > catabolism > pseudouridine catabolic pathway > pseudouridine kinase (PUKI) (1):
Seita.3G271900

Nucleotide metabolism > pyrimidines > catabolism > pseudouridine catabolic pathway > pseudouridine monophosphate glycosylase (PUMY) (1):
- Seita.9G003500

Identifier: 6.2.4.7
Parent bin: Nucleotide metabolism > pyrimidines > catabolism
Child terms with annotated genes: Nucleotide metabolism > pyrimidines > catabolism > pseudouridine catabolic pathway > pseudouridine kinase (PUKI) (1); Nucleotide metabolism > pyrimidines > catabolism > pseudouridine catabolic pathway > pseudouridine monophosphate glycosylase (PUMY) (1)
